A KEGG organism pathway
Organism: Gordonia rubripertincta (Prokaryotes > Bacteria > Actinomycetota > Gordonia)
The steps and any description are KEGG's general ones. This genome's genes are matched to them by orthology.

## Reaction sequence 1
1. beta-D-Glucose 6-phosphate => D-Glucono-1,5-lactone 6-phosphate. beta-D-Glucose 6-phosphate + NADP+ <=> D-Glucono-1,5-lactone 6-phosphate + NADPH + H+ (R02736, EC 1.1.1.363, 1.1.1.49). Catalysed by glucose-6-phosphate 1-dehydrogenase: zwf (GCWB2_13445). Alternatively: beta-D-Glucose 6-phosphate + NAD+ <=> D-Glucono-1,5-lactone 6-phosphate + NADH + H+ (R10907, EC 1.1.1.363). Catalysed by glucose-6-phosphate 1-dehydrogenase: zwf.
2. D-Glucono-1,5-lactone 6-phosphate => 6-Phospho-D-gluconate. D-Glucono-1,5-lactone 6-phosphate + H2O <=> 6-Phospho-D-gluconate (R02035, EC 3.1.1.31). Catalysed by 6-phosphogluconolactonase: pgl (GCWB2_13455).
3. 6-Phospho-D-gluconate => D-Ribulose 5-phosphate. 6-Phospho-D-gluconate + NADP+ <=> D-Ribulose 5-phosphate + CO2 + NADPH + H+ (R01528, EC 1.1.1.44). Catalysed by 6-phosphogluconate dehydrogenase: gndA (GCWB2_10760). Alternatively: 6-Phospho-D-gluconate + NAD+ <=> D-Ribulose 5-phosphate + CO2 + NADH + H+ (R10221, EC 1.1.1.343). Catalysed by 6-phosphogluconate dehydrogenase: gndA.
4. D-Ribulose 5-phosphate <=> D-Xylulose 5-phosphate (R01529, EC 5.1.3.1). Catalysed by ribulose-phosphate 3-epimerase: rpe (GCWB2_13540).
5. From the product of step 3: D-Ribulose 5-phosphate <=> D-Ribose 5-phosphate. D-Ribose 5-phosphate <=> D-Ribulose 5-phosphate (R01056, EC 5.3.1.6). Catalysed by ribose 5-phosphate isomerase B: rpiB (GCWB2_15140).
6. D-Ribose 5-phosphate + D-Xylulose 5-phosphate <=> Sedoheptulose 7-phosphate + D-Glyceraldehyde 3-phosphate. Sedoheptulose 7-phosphate + D-Glyceraldehyde 3-phosphate <=> D-Ribose 5-phosphate + D-Xylulose 5-phosphate (R01641, EC 2.2.1.1). Catalysed by transketolase: tkt (GCWB2_13435).
7. Sedoheptulose 7-phosphate + D-Glyceraldehyde 3-phosphate <=> D-Erythrose 4-phosphate + D-Fructose 6-phosphate (R08575, EC 2.2.1.2). Catalysed by transaldolase: tal (GCWB2_13440).
8. D-Erythrose 4-phosphate + D-Xylulose 5-phosphate <=> D-Fructose 6-phosphate + D-Glyceraldehyde 3-phosphate. D-Fructose 6-phosphate + D-Glyceraldehyde 3-phosphate <=> D-Erythrose 4-phosphate + D-Xylulose 5-phosphate (R01067, EC 2.2.1.1). Catalysed by transketolase: tkt.
9. D-Fructose 6-phosphate <=> alpha-D-Glucose 6-phosphate. alpha-D-Glucose 6-phosphate <=> D-Fructose 6-phosphate (R13199, EC 5.3.1.9). Catalysed by glucose-6-phosphate isomerase: pgi (GCWB2_06810).
10. alpha-D-Glucose 6-phosphate <=> beta-D-Glucose 6-phosphate (R02739, EC 5.3.1.9). Catalysed by glucose-6-phosphate isomerase: pgi.

## Reaction sequence 2 (genes listed for only part of it)
1. D-Ribulose 5-phosphate + Formaldehyde <=> D-arabino-Hex-3-ulose 6-phosphate. Reaction R05338. No gene is listed for this step.
2. D-arabino-Hex-3-ulose 6-phosphate <=> D-Fructose 6-phosphate. Reaction R05339. No gene is listed for this step.
3. D-Fructose 6-phosphate => D-Fructose 1,6-bisphosphate. ATP + D-Fructose 6-phosphate <=> ADP + D-Fructose 1,6-bisphosphate (R00756, EC 2.7.1.11). Catalysed by ATP-dependent phosphofructokinase / diphosphate-dependent phosphofructokinase: pfp (GCWB2_16860).
4. D-Fructose 1,6-bisphosphate <=> D-Glyceraldehyde 3-phosphate. D-Fructose 1,6-bisphosphate <=> Glycerone phosphate + D-Glyceraldehyde 3-phosphate (R01068, EC 4.1.2.13). Catalysed by fructose-bisphosphate aldolase, class II: fba (GCWB2_20355).

## Further reactions
  D-Ribose 5-phosphate <=> 5-Phospho-alpha-D-ribose 1-diphosphate. ATP + D-Ribose 5-phosphate <=> AMP + 5-Phospho-alpha-D-ribose 1-diphosphate (R01049, EC 2.7.6.1). Catalysed by ribose-phosphate pyrophosphokinase: prs (GCWB2_07665).
  D-Fructose 6-phosphate <=> D-Fructose 1,6-bisphosphate. Diphosphate + D-Fructose 6-phosphate <=> Orthophosphate + D-Fructose 1,6-bisphosphate (R00764, EC 2.7.1.90). Catalysed by ATP-dependent phosphofructokinase / diphosphate-dependent phosphofructokinase: pfp.
  D-Fructose 1,6-bisphosphate => D-Fructose 6-phosphate. D-Fructose 1,6-bisphosphate + H2O <=> D-Fructose 6-phosphate + Orthophosphate (R00762, EC 3.1.3.11). Catalysed by fructose-1,6-bisphosphatase II: glpX (GCWB2_08260).
  alpha-D-Glucose 6-phosphate <=> beta-D-Fructose 6-phosphate (R02740, EC 5.3.1.9). Catalysed by glucose-6-phosphate isomerase: pgi.
  D-Gluconic acid => 6-Phospho-D-gluconate. ATP + D-Gluconic acid <=> ADP + 6-Phospho-D-gluconate (R01737, EC 2.7.1.12). Catalysed by gluconokinase: gntK (GCWB2_02350).
  D-Ribose <=> D-Ribose 5-phosphate. ATP + D-Ribose <=> ADP + D-Ribose 5-phosphate (R01051, EC 2.7.1.15). Catalysed by ribokinase: rbsK (GCWB2_20955).
  alpha-D-Ribose 1-phosphate <=> D-Ribose 5-phosphate (R01057, EC 5.4.2.2). Catalysed by phosphoglucomutase: pgm (GCWB2_17870).
  2-Deoxy-D-ribose 5-phosphate <=> D-Glyceraldehyde 3-phosphate. 2-Deoxy-D-ribose 5-phosphate <=> D-Glyceraldehyde 3-phosphate + Acetaldehyde (R01066, EC 4.1.2.4). Catalysed by deoxyribose-phosphate aldolase: deoC (GCWB2_03675).
  Deoxyribose <=> 2-Deoxy-D-ribose 5-phosphate. 2-Deoxy-D-ribose 5-phosphate + ADP <=> Deoxyribose + ATP (R02750, EC 2.7.1.15). Catalysed by ribokinase: rbsK.

This pathway is Pentose phosphate pathway - Gordonia rubripertincta.
KEGG pathway gru00030
Class: Metabolism > Carbohydrate metabolism

The pentose phosphate pathway is a process of glucose turnover that produces NADPH as reducing equivalents and pentoses as essential parts of nucleotides. There are two different phases in the pathway. One is irreversible oxidative phase in which glucose-6P is converted to ribulose-5P by oxidative decarboxylation, and NADPH is generated. The other is reversible non-oxidative phase in which phosphorylated sugars are interconverted to generate xylulose-5P, ribulose-5P, and ribose-5P. Phosphoribosyl pyrophosphate (PRPP) formed from ribose-5P is an activated compound used in the biosynthesis of histidine and purine/pyrimidine nucleotides. This pathway map also shows the Entner-Doudoroff pathway where 6-P-gluconate is dehydrated and then cleaved into pyruvate and glyceraldehyde-3P.

## Modules complete in this genome
  Pentose phosphate pathway (Pentose phosphate cycle) (M00004)
  PRPP biosynthesis, ribose-5P => PRPP (M00005)
  Pentose phosphate pathway, oxidative phase, glucose-6P => ribulose-5P (M00006)
  Pentose phosphate pathway, non-oxidative phase, fructose-6P => ribose-5P (M00007)
